One subsystem of 16bestgem Pythium ultimum, a genome-scale metabolic model of Globisporangium ultimum: 3 reactions and 7 genes.

1. 3-Phospho-D-glycerate:NAD+ 2-oxidoreductase
   3-phospho-D-glycerate + NAD+ ⇌ H+ + 3-phosphooxypyruvate + NADH  (cytosol)
   Genes: (PYU1_T005898 and PYU1_T000399 and PYU1_T000401) or (PYU1_T012770) or (PYU1_T005898 and PYU1_T013766 and PYU1_T000399 and PYU1_T002902 and PYU1_T000401) or (PYU1_T000399 and PYU1_T000401) or (PYU1_T002902) or (PYU1_T013766)

2. 3-Phosphoserine:2-oxoglutarate aminotransferase
   O-phospho-L-serine + 2-oxoglutarate ⇌ L-glutamate + 3-phosphooxypyruvate  (cytosol)
   Genes: (PYU1_T012770) or (PYU1_T014611)

3. L-O-Phosphoserine phosphohydrolase
   O-phospho-L-serine + H2O → L-serine + phosphate  (cytosol)
   Genes: PYU1_T014611

Subsystem: L-serine biosynthesis I